Histidine biosynthesis in Acidiphilium multivorum AIU301

Genome GCF_000202835.1 (Alphaproteobacteria); 9 of 11 orthologous groups present.

- PrsA, Phosphoribosylpyrophosphate synthetase (COG0462; EC 2.7.6.1): ACMV_RS01290 (WP_007422151.1, 310 aa), ACMV_RS11475 (WP_013640518.1, 319 aa)
- HisG, ATP phosphoribosyltransferase (COG0040; EC 2.4.2.17): ACMV_RS15010 (WP_007423640.1, 231 aa)
- HisI2, Phosphoribosyl-ATP pyrophosphohydrolase (COG0140; EC 3.6.1.31): ACMV_RS07250 (WP_013640002.1, 164 aa)
- HisI1, Phosphoribosyl-AMP cyclohydrolase (COG0139; EC 3.5.4.19): ACMV_RS12525 (WP_007422206.1, 116 aa)
- HisA, Phosphoribosylformimino-5-aminoimidazole carboxamide ribonucleotide (ProFAR) isomerase (COG0106; EC 5.3.1.16): ACMV_RS07240 (WP_007423217.1, 246 aa)
- HisF, Imidazole glycerol-phosphate, synthase subunit (COG0107; EC 4.3.2.10): ACMV_RS07245 (WP_013640001.1, 254 aa)
- HisH, Imidazole glycerol-phosphate synthase, glutamine amidotransferase subunit (COG0118; EC 4.3.2.10): ACMV_RS07230 (WP_013640000.1, 211 aa)
- HisB2, Imidazole glycerol-phosphate dehydratase (COG0131; EC 4.2.1.19): ACMV_RS07225 (WP_011942223.1, 196 aa)
- HisD, Histidinol dehydrogenase (COG0141; EC 1.1.1.23): ACMV_RS15005 (WP_013640960.1, 436 aa)
Not found in this genome: HisB1/GmhB (COG0241), HIS2 (COG1387)
